Organism: Eragrostis curvula
Source: MapMan bin assignment (PLAZA 5.0)

Subunit alpha (4):
EJB05_04024, EJB05_04038, EJB05_15415, EJB05_15457

Subunit beta (2):
EJB05_09934, EJB05_09924

MapMan bin: Amino acid metabolism > biosynthesis > shikimate family > tryptophan > tryptophan synthase heterodimer
Identifier: 4.1.5.3.5
Parent bin: Amino acid metabolism > biosynthesis > shikimate family > tryptophan
Child terms with annotated genes: Amino acid metabolism > biosynthesis > shikimate family > tryptophan > tryptophan synthase heterodimer > subunit alpha (4); Amino acid metabolism > biosynthesis > shikimate family > tryptophan > tryptophan synthase heterodimer > subunit beta (2)
